L-histidine biosynthesis in Candida albicans WO-1

Class: Amino-acid biosynthesis. Proteins placed by automatic annotation (unreviewed entries).

Sub-pathway: L-histidine from 5-phospho-alpha-D-ribose 1-diphosphate
Step 1 of 9: ATP phosphoribosyltransferase (EC 2.4.2.17). Genes: CAWG_04898 (C4YS40)
  1-(5-phospho-beta-D-ribosyl)-ATP + diphosphate = 5-phospho-alpha-D-ribose 1-diphosphate + ATP [RHEA:18473]
Step 2 of 9: phosphoribosyl-ATP diphosphatase (EC 3.6.1.31); histidinol dehydrogenase (EC 1.1.1.23). Genes: CAWG_03770 (C4YI61)
  1-(5-phospho-beta-D-ribosyl)-ATP + H2O = 1-(5-phospho-beta-D-ribosyl)-5'-AMP + diphosphate + H(+) [RHEA:22828]
  L-histidinol + 2 NAD(+) + H2O = L-histidine + 2 NADH + 3 H(+) [RHEA:20641]
Step 4 of 9: 1-(5-phosphoribosyl)-5-[(5-phosphoribosylamino)methylideneamino]imidazole-4-carboxamide isomerase (EC 5.3.1.16). Genes: CAWG_03258 (C4YGS6)
  1-(5-phospho-beta-D-ribosyl)-5-[(5-phospho-beta-D-ribosylamino)methylideneamino]imidazole-4-carboxamide = 5-[(5-phospho-1-deoxy-D-ribulos-1-ylimino)methylamino]-1-(5-phospho-beta-D-ribosyl)imidazole-4-carboxamide [RHEA:15469]
Step 5 of 9: imidazole glycerol-phosphate synthase (EC 4.3.2.10); glutaminase (EC 3.5.1.2). Genes: CAWG_05703 (C4YT06)
  5-[(5-phospho-1-deoxy-D-ribulos-1-ylimino)methylamino]-1-(5-phospho-beta-D-ribosyl)imidazole-4-carboxamide + L-glutamine = D-erythro-1-(imidazol-4-yl)glycerol 3-phosphate + 5-amino-1-(5-phospho-beta-D-ribosyl)imidazole-4-carboxamide + L-glutamate + H(+) [RHEA:24793]
  L-glutamine + H2O = L-glutamate + NH4(+) [RHEA:15889]
Step 6 of 9: imidazoleglycerol-phosphate dehydratase (EC 4.2.1.19). Genes: CAWG_04238 (C4YIG4)
  D-erythro-1-(imidazol-4-yl)glycerol 3-phosphate = 3-(imidazol-4-yl)-2-oxopropyl phosphate + H2O [RHEA:11040]
Step 8 of 9: histidinol-phosphatase (EC 3.1.3.15). Genes: CAWG_05696 (C4YSZ9)
  L-histidinol phosphate + H2O = L-histidinol + phosphate [RHEA:14465]
